Organism: Anaerosporomusa subterranea. Proteins placed by automatic annotation (unreviewed entries).

Sub-pathway: S-adenosylmethioninamine from S-adenosyl-L-methionine
Step 1 of 1: adenosylmethionine decarboxylase (EC 4.1.1.50). Genes: speD (AXX12_01415, A0A154BWQ8)
  S-adenosyl-L-methionine + H(+) = S-adenosyl 3-(methylsulfanyl)propylamine + CO2 [RHEA:15981]

Pathway: S-adenosylmethioninamine biosynthesis (amine and polyamine biosynthesis) in Anaerosporomusa subterranea.
